Organism: Magnolia biondii
Source: MapMan bin assignment (PLAZA 5.0)

Genes assigned to this bin (1):
- MBI14_g09472_MAGBIO

MapMan bin: Cell cycle organisation > mitosis and meiosis > meiotic recombination > meiotic double strand break initiation > accessory protein (PRD2/MEI4)
Identifier: 13.3.5.2.3
Parent bin: Cell cycle organisation > mitosis and meiosis > meiotic recombination > meiotic double strand break initiation
